Menaquinone biosynthesis in Candidatus Thorarchaeota archaeon bin8

Genome GCA_020355105.1 (Asgardarchaeota); 4 of 12 orthologous groups present.

- MenH, 2-succinyl-6-hydroxy-2,4-cyclohexadiene-1-carboxylate synthase (COG0596; EC 4.2.99.20): JSW05_00150 (UCH04608.1, 262 aa), JSW05_00300 (UCH04637.1, 321 aa), JSW05_00720 (UCH04715.1, 162 aa), JSW05_01585 (UCH04873.1, 298 aa), JSW05_04880 (UCH05501.1, 168 aa), JSW05_05690 (UCH05656.1, 316 aa), JSW05_12235 (UCH04321.1, 285 aa), JSW05_12250 (UCH04324.1, 264 aa)
- MenE/FadK, O-succinylbenzoic acid-CoA ligase (COG0318; EC 6.2.1.26): JSW05_00155 (UCH04609.1, 967 aa), JSW05_00880 (UCH04745.1, 232 aa), JSW05_02255 (UCH05002.1, 148 aa), JSW05_02870 (UCH05120.1, 467 aa), JSW05_04330 (UCH05398.1, 458 aa), JSW05_05315 (UCH05584.1, 375 aa), JSW05_11700 (UCH04222.1, 81 aa), JSW05_12245 (UCH04323.1, 535 aa), JSW05_13610 (UCH04567.1, 581 aa), JSW05_13615 (UCH04568.1, 583 aa)
- FadM, 1,4-dihydroxy-2-naphthoyl-CoA hydrolase (COG0824; EC 3.1.2.28): JSW05_01570 (UCH04871.1, 140 aa)
- Add, 6-amino-6-deoxyfutalosine deaminase (COG1816; EC 3.5.4.40): JSW05_03680 (UCH05275.1, 339 aa)
Not found in this genome: MenF (COG1169), MenD (COG1165), MenC (COG1441), MenB (COG0447), MenA (COG1575), MqnA (COG1427), MtnN (COG0775), MqnD (COG2107)
